Organism: Campylobacter mucosalis CCUG 21559. Proteins placed by automatic annotation (unreviewed entries).

Sub-pathway: 1-deoxy-D-xylulose 5-phosphate from D-glyceraldehyde 3-phosphate and pyruvate
Step 1 of 1: 1-deoxy-D-xylulose-5-phosphate synthase (EC 2.2.1.7). Genes: dxs (CMUC_0173, A0A6G5QEB4)
  D-glyceraldehyde 3-phosphate + pyruvate + H(+) = 1-deoxy-D-xylulose 5-phosphate + CO2 [RHEA:12605]

Pathway: 1-deoxy-D-xylulose 5-phosphate biosynthesis (metabolic intermediate biosynthesis) in Campylobacter mucosalis CCUG 21559.
